Phospholipid metabolism in Hominimerdicola alba SY3

Class: Lipid metabolism. Proteins placed by automatic annotation (unreviewed entries).

Member: acyl phosphate:glycerol-3-phosphate acyltransferase (EC 2.3.1.275). Genes: plsY (RASY3_17535, A0A011WM61)
  an acyl phosphate + sn-glycerol 3-phosphate = a 1-acyl-sn-glycero-3-phosphate + phosphate [RHEA:34075]
Member: phosphate acyltransferase (EC 2.3.1.274). Genes: plsX (RASY3_05380, A0A011WQS4)
  a fatty acyl-[ACP] + phosphate = an acyl phosphate + holo-[ACP] [RHEA:42292]
